Glutathione biosynthesis in Azospirillum palustre

Class: Sulfur metabolism. Proteins placed by automatic annotation (unreviewed entries).

Sub-pathway: glutathione from L-cysteine and L-glutamate
Step 2 of 2: glutathione synthase (EC 6.3.2.3). Genes: gshB (CRT60_35215, A0A2B8BC60)
  gamma-L-glutamyl-L-cysteine + glycine + ATP = glutathione + ADP + phosphate + H(+) [RHEA:13557]
